Organism: Daucus carota
Source: MapMan bin assignment (PLAZA 5.0)

Genes assigned to this bin (6):
DCAR_009762, DCAR_010695, DCAR_011507, DCAR_014237, DCAR_015400, DCAR_021268

MapMan bin: Lipid metabolism > lipid degradation > fatty acid degradation > core beta-oxidation > acyl CoA oxidase (ACX)
Identifier: 5.7.3.2.1
Parent bin: Lipid metabolism > lipid degradation > fatty acid degradation > core beta-oxidation
